Organism: Eufriesea mexicana. Proteins placed by automatic annotation (unreviewed entries).

Member: 3-hydroxyacyl-[acyl-carrier-protein] dehydratase (EC 4.2.1.59); 3-oxoacyl-[acyl-carrier-protein] reductase (EC 1.1.1.100); beta-ketoacyl-[acyl-carrier-protein] synthase I (EC 2.3.1.41); enoyl-[acyl-carrier-protein] reductase (NADPH, Re-specific) (EC 1.3.1.39); enoyl-[acyl-carrier-protein] reductase (EC 1.3.1.104); [acyl-carrier-protein] S-acetyltransferase (EC 2.3.1.38); oleoyl-[acyl-carrier-protein] hydrolase (EC 3.1.2.14). Genes: WN48_00744 (A0A310S575)
  a (3R)-hydroxyacyl-[ACP] = a (2E)-enoyl-[ACP] + H2O [RHEA:13097]
  (3R)-hydroxydecanoyl-[ACP] = (2E)-decenoyl-[ACP] + H2O [RHEA:41860]
  a (3R)-hydroxyacyl-[ACP] + NADP(+) = a 3-oxoacyl-[ACP] + NADPH + H(+) [RHEA:17397]
  a fatty acyl-[ACP] + malonyl-[ACP] + H(+) = a 3-oxoacyl-[ACP] + holo-[ACP] + CO2 [RHEA:22836]
  decanoyl-[ACP] + malonyl-[ACP] + H(+) = 3-oxododecanoyl-[ACP] + holo-[ACP] + CO2 [RHEA:41868]
  tetradecanoyl-[ACP] + malonyl-[ACP] + H(+) = 3-oxohexadecanoyl-[ACP] + holo-[ACP] + CO2 [RHEA:41900]
  dodecanoyl-[ACP] + malonyl-[ACP] + H(+) = 3-oxotetradecanoyl-[ACP] + holo-[ACP] + CO2 [RHEA:41884]
  hexanoyl-[ACP] + malonyl-[ACP] + H(+) = 3-oxooctanoyl-[ACP] + holo-[ACP] + CO2 [RHEA:41836]
  octanoyl-[ACP] + malonyl-[ACP] + H(+) = 3-oxodecanoyl-[ACP] + holo-[ACP] + CO2 [RHEA:41852]
  butanoyl-[ACP] + malonyl-[ACP] + H(+) = 3-oxohexanoyl-[ACP] + holo-[ACP] + CO2 [RHEA:41820]
  a 2,3-saturated acyl-[ACP] + NADP(+) = a (2E)-enoyl-[ACP] + NADPH + H(+) [RHEA:22564]
  (3R)-hydroxyhexadecanoyl-[ACP] = (2E)-hexadecenoyl-[ACP] + H2O [RHEA:41908]
  (3R)-hydroxytetradecanoyl-[ACP] = (2E)-tetradecenoyl-[ACP] + H2O [RHEA:41892]
  3-oxooctanoyl-[ACP] + NADPH + H(+) = (3R)-hydroxyoctanoyl-[ACP] + NADP(+) [RHEA:41840]
  (3R)-hydroxydodecanoyl-[ACP] = (2E)-dodecenoyl-[ACP] + H2O [RHEA:41876]
  (3R)-hydroxyhexanoyl-[ACP] = (2E)-hexenoyl-[ACP] + H2O [RHEA:41828]
  3-oxodecanoyl-[ACP] + NADPH + H(+) = (3R)-hydroxydecanoyl-[ACP] + NADP(+) [RHEA:41856]
  (2E)-butenoyl-[ACP] + NADPH + H(+) = butanoyl-[ACP] + NADP(+) [RHEA:41812]
  (3R)-hydroxybutanoyl-[ACP] = (2E)-butenoyl-[ACP] + H2O [RHEA:41808]
  (3R)-hydroxyoctanoyl-[ACP] = (2E)-octenoyl-[ACP] + H2O [RHEA:41844]
  3-oxohexanoyl-[ACP] + NADPH + H(+) = (3R)-hydroxyhexanoyl-[ACP] + NADP(+) [RHEA:41824]
  hexadecanoyl-[ACP] + malonyl-[ACP] + H(+) = 3-oxooctadecanoyl-[ACP] + holo-[ACP] + CO2 [RHEA:41916]
  3-oxohexadecanoyl-[ACP] + NADPH + H(+) = (3R)-hydroxyhexadecanoyl-[ACP] + NADP(+) [RHEA:41904]
  3-oxobutanoyl-[ACP] + NADPH + H(+) = (3R)-hydroxybutanoyl-[ACP] + NADP(+) [RHEA:41804]
  holo-[ACP] + acetyl-CoA = acetyl-[ACP] + CoA [RHEA:41788]
  tetradecanoyl-[ACP] + H2O = tetradecanoate + holo-[ACP] + H(+) [RHEA:30123]
  3-oxooctadecanoyl-[ACP] + NADPH + H(+) = (3R)-hydroxyoctadecanoyl-[ACP] + NADP(+) [RHEA:41920]
  (2E)-decenoyl-[ACP] + NADPH + H(+) = decanoyl-[ACP] + NADP(+) [RHEA:41864]
  (2E)-dodecenoyl-[ACP] + NADPH + H(+) = dodecanoyl-[ACP] + NADP(+) [RHEA:41880]
  hexadecanoyl-[ACP] + H2O = hexadecanoate + holo-[ACP] + H(+) [RHEA:41932]
  acetyl-[ACP] + malonyl-[ACP] + H(+) = 3-oxobutanoyl-[ACP] + holo-[ACP] + CO2 [RHEA:41800]
  3-oxotetradecanoyl-[ACP] + NADPH + H(+) = (3R)-hydroxytetradecanoyl-[ACP] + NADP(+) [RHEA:41888]
  (2E)-octadecenoyl-[ACP] + NADPH + H(+) = octadecanoyl-[ACP] + NADP(+) [RHEA:41928]
  (2E)-octenoyl-[ACP] + NADPH + H(+) = octanoyl-[ACP] + NADP(+) [RHEA:41848]
  (3R)-hydroxyoctadecanoyl-[ACP] = (2E)-octadecenoyl-[ACP] + H2O [RHEA:41924]
  3-oxododecanoyl-[ACP] + NADPH + H(+) = (3R)-hydroxydodecanoyl-[ACP] + NADP(+) [RHEA:41872]
  (2E)-hexenoyl-[ACP] + NADPH + H(+) = hexanoyl-[ACP] + NADP(+) [RHEA:41832]
  (2E)-hexadecenoyl-[ACP] + NADPH + H(+) = hexadecanoyl-[ACP] + NADP(+) [RHEA:41912]
  (2E)-tetradecenoyl-[ACP] + NADPH + H(+) = tetradecanoyl-[ACP] + NADP(+) [RHEA:41896]
Member: 3-hydroxyacyl-[acyl-carrier-protein] dehydratase (EC 4.2.1.59); 3-oxoacyl-[acyl-carrier-protein] reductase (EC 1.1.1.100); beta-ketoacyl-[acyl-carrier-protein] synthase I (EC 2.3.1.41); enoyl-[acyl-carrier-protein] reductase (NADPH, Re-specific) (EC 1.3.1.39); enoyl-[acyl-carrier-protein] reductase (EC 1.3.1.104); oleoyl-[acyl-carrier-protein] hydrolase (EC 3.1.2.14); [acyl-carrier-protein] S-acetyltransferase (EC 2.3.1.38). Genes: WN48_00974 (A0A310SRI2)
  a (3R)-hydroxyacyl-[ACP] = a (2E)-enoyl-[ACP] + H2O [RHEA:13097]
  (3R)-hydroxydecanoyl-[ACP] = (2E)-decenoyl-[ACP] + H2O [RHEA:41860]
  a (3R)-hydroxyacyl-[ACP] + NADP(+) = a 3-oxoacyl-[ACP] + NADPH + H(+) [RHEA:17397]
  a fatty acyl-[ACP] + malonyl-[ACP] + H(+) = a 3-oxoacyl-[ACP] + holo-[ACP] + CO2 [RHEA:22836]
  dodecanoyl-[ACP] + malonyl-[ACP] + H(+) = 3-oxotetradecanoyl-[ACP] + holo-[ACP] + CO2 [RHEA:41884]
  octanoyl-[ACP] + malonyl-[ACP] + H(+) = 3-oxodecanoyl-[ACP] + holo-[ACP] + CO2 [RHEA:41852]
  hexanoyl-[ACP] + malonyl-[ACP] + H(+) = 3-oxooctanoyl-[ACP] + holo-[ACP] + CO2 [RHEA:41836]
  tetradecanoyl-[ACP] + malonyl-[ACP] + H(+) = 3-oxohexadecanoyl-[ACP] + holo-[ACP] + CO2 [RHEA:41900]
  decanoyl-[ACP] + malonyl-[ACP] + H(+) = 3-oxododecanoyl-[ACP] + holo-[ACP] + CO2 [RHEA:41868]
  butanoyl-[ACP] + malonyl-[ACP] + H(+) = 3-oxohexanoyl-[ACP] + holo-[ACP] + CO2 [RHEA:41820]
  a 2,3-saturated acyl-[ACP] + NADP(+) = a (2E)-enoyl-[ACP] + NADPH + H(+) [RHEA:22564]
  (3R)-hydroxyhexadecanoyl-[ACP] = (2E)-hexadecenoyl-[ACP] + H2O [RHEA:41908]
  (3R)-hydroxyoctanoyl-[ACP] = (2E)-octenoyl-[ACP] + H2O [RHEA:41844]
  3-oxohexanoyl-[ACP] + NADPH + H(+) = (3R)-hydroxyhexanoyl-[ACP] + NADP(+) [RHEA:41824]
  hexadecanoyl-[ACP] + malonyl-[ACP] + H(+) = 3-oxooctadecanoyl-[ACP] + holo-[ACP] + CO2 [RHEA:41916]
  (2E)-butenoyl-[ACP] + NADPH + H(+) = butanoyl-[ACP] + NADP(+) [RHEA:41812]
  3-oxohexadecanoyl-[ACP] + NADPH + H(+) = (3R)-hydroxyhexadecanoyl-[ACP] + NADP(+) [RHEA:41904]
  3-oxobutanoyl-[ACP] + NADPH + H(+) = (3R)-hydroxybutanoyl-[ACP] + NADP(+) [RHEA:41804]
  (3R)-hydroxydodecanoyl-[ACP] = (2E)-dodecenoyl-[ACP] + H2O [RHEA:41876]
  (3R)-hydroxytetradecanoyl-[ACP] = (2E)-tetradecenoyl-[ACP] + H2O [RHEA:41892]
  (3R)-hydroxyhexanoyl-[ACP] = (2E)-hexenoyl-[ACP] + H2O [RHEA:41828]
  3-oxodecanoyl-[ACP] + NADPH + H(+) = (3R)-hydroxydecanoyl-[ACP] + NADP(+) [RHEA:41856]
  3-oxooctanoyl-[ACP] + NADPH + H(+) = (3R)-hydroxyoctanoyl-[ACP] + NADP(+) [RHEA:41840]
  (3R)-hydroxybutanoyl-[ACP] = (2E)-butenoyl-[ACP] + H2O [RHEA:41808]
  (2E)-octenoyl-[ACP] + NADPH + H(+) = octanoyl-[ACP] + NADP(+) [RHEA:41848]
  (3R)-hydroxyoctadecanoyl-[ACP] = (2E)-octadecenoyl-[ACP] + H2O [RHEA:41924]
  (2E)-octadecenoyl-[ACP] + NADPH + H(+) = octadecanoyl-[ACP] + NADP(+) [RHEA:41928]
  acetyl-[ACP] + malonyl-[ACP] + H(+) = 3-oxobutanoyl-[ACP] + holo-[ACP] + CO2 [RHEA:41800]
  3-oxotetradecanoyl-[ACP] + NADPH + H(+) = (3R)-hydroxytetradecanoyl-[ACP] + NADP(+) [RHEA:41888]
  (2E)-hexenoyl-[ACP] + NADPH + H(+) = hexanoyl-[ACP] + NADP(+) [RHEA:41832]
  (2E)-hexadecenoyl-[ACP] + NADPH + H(+) = hexadecanoyl-[ACP] + NADP(+) [RHEA:41912]
  3-oxododecanoyl-[ACP] + NADPH + H(+) = (3R)-hydroxydodecanoyl-[ACP] + NADP(+) [RHEA:41872]
  (2E)-tetradecenoyl-[ACP] + NADPH + H(+) = tetradecanoyl-[ACP] + NADP(+) [RHEA:41896]
  tetradecanoyl-[ACP] + H2O = tetradecanoate + holo-[ACP] + H(+) [RHEA:30123]
  holo-[ACP] + acetyl-CoA = acetyl-[ACP] + CoA [RHEA:41788]
  (2E)-decenoyl-[ACP] + NADPH + H(+) = decanoyl-[ACP] + NADP(+) [RHEA:41864]
  (2E)-dodecenoyl-[ACP] + NADPH + H(+) = dodecanoyl-[ACP] + NADP(+) [RHEA:41880]
  3-oxooctadecanoyl-[ACP] + NADPH + H(+) = (3R)-hydroxyoctadecanoyl-[ACP] + NADP(+) [RHEA:41920]
  hexadecanoyl-[ACP] + H2O = hexadecanoate + holo-[ACP] + H(+) [RHEA:41932]

Pathway: fatty acid biosynthesis (lipid metabolism) in Eufriesea mexicana.
